Phosphatidylethanolamine biosynthesis in Sphingobium vermicomposti

Class: Phospholipid metabolism. Proteins placed by automatic annotation (unreviewed entries).

Sub-pathway: phosphatidylethanolamine from CDP-diacylglycerol
Step 2 of 2: phosphatidylserine decarboxylase (EC 4.1.1.65). Genes: psd (FHS54_001064, A0A846M4Q1)
  a 1,2-diacyl-sn-glycero-3-phospho-L-serine + H(+) = a 1,2-diacyl-sn-glycero-3-phosphoethanolamine + CO2 [RHEA:20828]
